Inositol phosphate metabolism - Propionimicrobium sp. PCR01-08-3
KEGG pathway prop00562
Organism: Propionimicrobium sp. PCR01-08-3 (Prokaryotes > Bacteria > Actinomycetota > Propionimicrobium)
Derived from the reference map by orthology, which does not show that the pathway is active here.
Class: Metabolism > Carbohydrate metabolism

Reactions
  3-Oxopropanoate => Acetyl-CoA. 3-Oxopropanoate + CoA + NAD+ <=> Acetyl-CoA + CO2 + NADH + H+ (R00705, EC 1.2.1.18, 1.2.1.27). Catalysed by malonate-semialdehyde dehydrogenase (acetylating) / methylmalonate-semialdehyde dehydrogenase: QQ658_10025.
  3-Oxopropanoate => Acetyl-CoA. 3-Oxopropanoate + CoA + NADP+ <=> Acetyl-CoA + CO2 + NADPH + H+ (R00706, EC 1.2.1.18). Catalysed by malonate-semialdehyde dehydrogenase (acetylating) / methylmalonate-semialdehyde dehydrogenase: QQ658_10025.
  Glycerone phosphate => D-Glyceraldehyde 3-phosphate. D-Glyceraldehyde 3-phosphate <=> Glycerone phosphate (R01015, EC 5.3.1.1). Catalysed by triosephosphate isomerase (TIM): tpiA (QQ658_08745), QQ658_12325.
  1D-myo-Inositol 3-phosphate => 1-Phosphatidyl-1D-myo-inositol 3-phosphate. 1D-myo-Inositol 3-phosphate + CDP-diacylglycerol <=> 1-Phosphatidyl-1D-myo-inositol 3-phosphate + CMP (R13328, EC 2.7.8.-). Catalysed by phosphatidylinositol phosphate synthase: QQ658_06940.
  D-Glucose 6-phosphate <=> 1D-myo-Inositol 3-phosphate (R07324, EC 5.5.1.4). Catalysed by myo-inositol-1-phosphate synthase: QQ658_12670.
  scyllo-Inositol <=> 2,4,6/3,5-Pentahydroxycyclohexanone. scyllo-Inositol + NADP+ <=> 2,4,6/3,5-Pentahydroxycyclohexanone + NADPH + H+ (R09954, EC 1.1.1.-). Catalysed by scyllo-inositol 2-dehydrogenase (NADP+): QQ658_12185.

Compounds on the reference map, across all species
Acetyl-CoA; D-Glucose 6-phosphate; Glycerone phosphate; D-Glyceraldehyde 3-phosphate; myo-Inositol; D-Glucuronate; 3-Oxopropanoate; D-Tagaturonate; 1,2-Diacyl-sn-glycerol; 2,4,6/3,5-Pentahydroxycyclohexanone; Inositol 1-phosphate; 1-Phosphatidyl-D-myo-inositol; Phytic acid; 1D-myo-Inositol 1,4-bisphosphate; 1D-myo-Inositol 1,3,4-trisphosphate; D-myo-Inositol 1,4,5-trisphosphate; 1D-myo-Inositol 1,3,4,5-tetrakisphosphate; 1-Phosphatidyl-1D-myo-inositol 4-phosphate; 1D-myo-Inositol 1,3,4,5,6-pentakisphosphate; myo-Inositol 4-phosphate; D-Bornesitol; L-Bornesitol; 1D-myo-Inositol 3-phosphate; D-myo-Inositol 1,3-bisphosphate; D-myo-Inositol 3,4-bisphosphate; 3D-3,5/4-Trihydroxycyclohexane-1,2-dione; 1D-myo-Inositol 1,3,4,6-tetrakisphosphate; 1D-myo-Inositol 3,4,5,6-tetrakisphosphate; 1-Phosphatidyl-1D-myo-inositol 3-phosphate; D-myo-Inositol 1,2,4,5,6-pentakisphosphate; Inositol 1,2,3,5,6-pentakisphosphate; 1-Phosphatidyl-D-myo-inositol 4,5-bisphosphate; Phosphatidylinositol-3,4,5-trisphosphate; scyllo-Inositol; 2-Deoxy-5-keto-D-gluconic acid; 2-Deoxy-5-keto-D-gluconic acid 6-phosphate; 1-Phosphatidyl-1D-myo-inositol 3,4-bisphosphate; 1D-myo-Inositol 1,4,5,6-tetrakisphosphate; 1-Phosphatidyl-1D-myo-inositol 3,5-bisphosphate; 1-Phosphatidyl-1D-myo-inositol 5-phosphate; 5-Deoxy-D-glucuronate; CDP-1L-myo-inositol; Bis(1L-myo-inositol)-3,1'-phosphate 1-phosphate; 1D-chiro-Inositol; 1-Keto-D-chiro-inositol; 3-Dehydro-scyllo-inosose; 5-Dehydro-L-gluconate

Related pathways
  Glycolysis / Gluconeogenesis; Citrate cycle (TCA cycle); Pentose and glucuronate interconversions; Glycerophospholipid metabolism
